TCA cycle in Mycobacterium lacus DSM 44577
Subsystem of EMBL GEMs Mycobacterium lacus DSM 44577, a genome-scale metabolic model of Mycobacterium lacus DSM 44577. It holds 5 reactions and 11 genes.
The model file names no subsystems; reactions are grouped by the subsystem or pathway that their identifiers have in BiGG, VMH, KEGG or MetaCyc, so a group may be only a fragment of its pathway.

reaction | equation | compartment | EC | gene rule | PMID
FRD5 | Fumarate + Menaquinol 6 => Succinate + Menaquinone 6 | cytosol | 1.3.99.1 | WP_085160845.1 and WP_085160847.1 and WP_085160850.1 and WP_085160852.1 | -
OOR3r: 2-oxoglutarate synthase (rev) | 2-Oxoglutarate + CoA + H+ + Oxidized ferredoxin => CO2 + Succinyl-CoA + Reduced ferredoxin | cytosol | 1.2.7.3 | - | -
PC: Pyruvate carboxylase | ATP + Bicarbonate + Pyruvate => ADP + H+ + Oxaloacetate + Phosphate | cytosol | 6.4.1.1 | WP_085157713.1 or WP_085162003.1 or WP_085163201.1 | -
PDHcr: Pyruvate dehydrogenase (dihydrolipoamide dehydrogenase) reversible | NAD+ + Dihydrolipoamide => H+ + NADH + Lipoamide | cytosol | 1.8.1.4 | WP_085158051.1 or WP_085159293.1 or (WP_085159215.1 and WP_085159407.1) | -
AKGDa: Oxoglutarate dehydrogenase (lipoamide) | 2-Oxoglutarate + H+ + Lipoamide <=> CO2 + S Succinyldihydrolipoamide | cytosol | 1.2.4.2 | - | -